One subsystem of EMBL GEMs Anaplasma marginale str Florida, a genome-scale metabolic model of Anaplasma marginale str Florida: 12 reactions and 2 genes.
The model file names no subsystems; reactions are grouped by the subsystem or pathway that their identifiers have in BiGG, VMH, KEGG or MetaCyc, so a group may be only a fragment of its pathway.

reaction | equation | compartment | EC | gene rule | PMID
Homoserine O trans acetylase | Acetyl-CoA + L-Homoserine <-> CoA + O Acetyl L homoserine | cytosol | 2.3.1.31 | - | -
O acetylhomoserine  thiol  lyase | Hydrogen sulfide + O Acetyl L homoserine -> Acetate + H+ + L-Homocysteine | cytosol | 2.5.1.49 | WP_012658857.1 | -
METS | 5-Methyltetrahydrofolate + L-Homocysteine -> L-Methionine + 5,6,7,8-Tetrahydrofolate | cytosol | 2.1.1.13 | - | -
Methionine adenosyltransferase | ATP + H2O + L-Methionine -> S-Adenosyl-L-methionine + Phosphate + Diphosphate | cytosol | 2.5.1.6 | WP_012659141.1 | -
Cytosine 5 methyltransferase | S-Adenosyl-L-methionine + Cytosine <-> S-Adenosyl-L-homocysteine + H+ + 5-Methylcytosine | cytosol | 2.1.1.37 | - | -
Metb1 | L-Cysteine + O Acetyl L homoserine -> Acetate + L-Cystathionine + H+ | cytosol | 2.5.1.48 | WP_012658857.1 | -
Cystathionine g lyase | L-Cystathionine + H2O -> 2-Oxobutanoate + L-Cysteine + Ammonium | cytosol | 4.4.1.1 | WP_012658857.1 | -
O-succinylhomoserine lyase (L-cysteine) | L-Cysteine + O-Succinyl-L-homoserine -> L-Cystathionine + H+ + Succinate | cytosol | 2.5.1.48 | WP_012658857.1 | -
Cystathionine b-lyase | L-Cystathionine + H2O -> L-Homocysteine + Ammonium + Pyruvate | cytosol | 4.4.1.8 | WP_012658857.1 | -
Homoserine O-succinyltransferase | L-Homoserine + Succinyl-CoA -> CoA + O-Succinyl-L-homoserine | cytosol | 2.3.1.46 | - | -
O-succinylhomoserine lyase (H2S) | Hydrogen sulfide + O-Succinyl-L-homoserine -> H+ + L-Homocysteine + Succinate | cytosol | 2.5.1.48 | WP_012658857.1 | -
O succinylhomoserine lyase  elimination   reversible | H2O + O-Succinyl-L-homoserine -> 2-Oxobutanoate + H+ + Ammonium + Succinate | cytosol | 4.2.99.9 | WP_012658857.1 | -

Genes: WP_012658857.1, WP_012659141.1

Subsystem: Methionine Metabolism